Amino sugar and nucleotide sugar metabolism - Micromonospora terminaliae
KEGG pathway mtem00520
Organism: Micromonospora terminaliae (Prokaryotes > Bacteria > Actinomycetota > Micromonospora)
Projected from a reference pathway through KEGG orthologs, so not all of it need apply to this organism.
Class: Metabolism > Glycan biosynthesis and metabolism

[UDP-MurNAc biosynthesis, Fru-6P => UDP-MurNAc (module M00995, complete in this genome)]
Step 1: D-Fructose 6-phosphate => D-Glucosamine 6-phosphate. L-Glutamine + D-Fructose 6-phosphate <=> L-Glutamate + D-Glucosamine 6-phosphate (R00768, EC 2.6.1.16). Catalysed by glutamine---fructose-6-phosphate transaminase (isomerizing): GCE86_20850, glmS (GCE86_21825).
Step 2: D-Glucosamine 6-phosphate <=> alpha-D-Glucosamine 1-phosphate. alpha-D-Glucosamine 1-phosphate <=> D-Glucosamine 6-phosphate (R02060, EC 5.4.2.10). Catalysed by phosphoglucosamine mutase: GCE86_21865.
Step 3: alpha-D-Glucosamine 1-phosphate => N-Acetyl-alpha-D-glucosamine 1-phosphate. Acetyl-CoA + alpha-D-Glucosamine 1-phosphate <=> CoA + N-Acetyl-alpha-D-glucosamine 1-phosphate (R05332, EC 2.3.1.157). Catalysed by bifunctional UDP-N-acetylglucosamine pyrophosphorylase / glucosamine-1-phosphate N-acetyltransferase: glmU (GCE86_29230).
Step 4: N-Acetyl-alpha-D-glucosamine 1-phosphate => UDP-N-acetyl-alpha-D-glucosamine. UTP + N-Acetyl-alpha-D-glucosamine 1-phosphate <=> Diphosphate + UDP-N-acetyl-alpha-D-glucosamine (R00416, EC 2.7.7.23). Catalysed by bifunctional UDP-N-acetylglucosamine pyrophosphorylase / glucosamine-1-phosphate N-acetyltransferase: glmU.
Step 5: UDP-N-acetyl-alpha-D-glucosamine => UDP-N-acetyl-3-(1-carboxyvinyl)-D-glucosamine. Phosphoenolpyruvate + UDP-N-acetyl-alpha-D-glucosamine <=> UDP-N-acetyl-3-(1-carboxyvinyl)-D-glucosamine + Orthophosphate (R00660, EC 2.5.1.7). Catalysed by UDP-N-acetylglucosamine 1-carboxyvinyltransferase: murA (GCE86_17220), murA (GCE86_20235).
Step 6: UDP-N-acetyl-3-(1-carboxyvinyl)-D-glucosamine => UDP-N-acetylmuramate. UDP-N-acetylmuramate + NAD+ <=> UDP-N-acetyl-3-(1-carboxyvinyl)-D-glucosamine + NADH + H+ (R03191, EC 1.3.1.98). Catalysed by UDP-N-acetylmuramate dehydrogenase: GCE86_23035. Alternatively: UDP-N-acetylmuramate + NADP+ <=> UDP-N-acetyl-3-(1-carboxyvinyl)-D-glucosamine + NADPH + H+ (R03192, EC 1.3.1.98). Catalysed by UDP-N-acetylmuramate dehydrogenase: GCE86_23035.

[UDP-Glc biosynthesis, Glc => UDP-Glc (module M00549, complete in this genome)]
Step 1: alpha-D-Glucose => alpha-D-Glucose 6-phosphate. ATP + alpha-D-Glucose <=> ADP + alpha-D-Glucose 6-phosphate (R01786, EC 2.7.1.2). Catalysed by glucokinase: GCE86_00825, GCE86_10265, GCE86_10350, GCE86_17030, GCE86_23545, GCE86_31405, GCE86_31460, GCE86_31555. Alternatively: Polyphosphate + alpha-D-Glucose <=> Polyphosphate + alpha-D-Glucose 6-phosphate (R02189, EC 2.7.1.63). Catalysed by polyphosphate glucokinase: GCE86_22645.
Step 2: alpha-D-Glucose 6-phosphate <=> D-Glucose 1-phosphate. D-Glucose 1-phosphate <=> alpha-D-Glucose 6-phosphate (R00959, EC 5.4.2.2). Catalysed by phosphoglucomutase: GCE86_04050.
Step 3: D-Glucose 1-phosphate <=> UDP-glucose. UTP + D-Glucose 1-phosphate <=> Diphosphate + UDP-glucose (R00289, EC 2.7.7.9). Catalysed by UTP--glucose-1-phosphate uridylyltransferase: GCE86_29065.

[GDP-Man biosynthesis, Fru-6P => GDP-Man (module M01000, complete in this genome)]
Step 1: D-Fructose 6-phosphate <=> D-Mannose 6-phosphate. D-Mannose 6-phosphate <=> D-Fructose 6-phosphate (R00772, EC 5.3.1.8). Catalysed by mannose-6-phosphate isomerase: manA (GCE86_30510).
Step 2: D-Mannose 6-phosphate <=> D-Mannose 1-phosphate (R01818, EC 5.4.2.8). Catalysed by phosphomannomutase: GCE86_29530.
Step 3: D-Mannose 1-phosphate <=> GDP-mannose. GTP + D-Mannose 1-phosphate <=> Diphosphate + GDP-mannose (R00885, EC 2.7.7.13). Catalysed by mannose-1-phosphate guanylyltransferase: GCE86_30245.

[UDP-Gal biosynthesis, Gal => UDP-Gal (module M00554, complete in this genome)]
Step 1: alpha-D-Galactose => alpha-D-Galactose 1-phosphate. ATP + alpha-D-Galactose <=> ADP + alpha-D-Galactose 1-phosphate (R01092, EC 2.7.1.6). Catalysed by galactokinase: galK (GCE86_29265).
Step 2: alpha-D-Galactose 1-phosphate <=> UDP-alpha-D-galactose. UDP-glucose + alpha-D-Galactose 1-phosphate <=> D-Glucose 1-phosphate + UDP-alpha-D-galactose (R00955, EC 2.7.7.12). Catalysed by UDPglucose--hexose-1-phosphate uridylyltransferase: galT (GCE86_21455).

[UDP-MurNAc biosynthesis, anhMurNAc => UDP-MurNAc (module M00996, partly present)]
Step 1: 1,6-Anhydro-N-acetyl-beta-muramate => N-Acetylmuramic acid 6-phosphate. ATP + 1,6-Anhydro-N-acetyl-beta-muramate + H2O <=> ADP + N-Acetylmuramic acid 6-phosphate (R12755, EC 2.7.1.170). Catalysed by anhydro-N-acetylmuramic acid kinase: GCE86_02195.
Step 2: N-Acetylmuramic acid 6-phosphate => N-Acetylmuramate. Reaction R11785. No gene is listed for this step.
Step 3: N-Acetylmuramate => N-Acetylmuramic acid alpha-1-phosphate. Reaction R11024. No gene is listed for this step.
Step 4: N-Acetylmuramic acid alpha-1-phosphate => UDP-N-acetylmuramate. N-Acetylmuramic acid alpha-1-phosphate + UTP <=> UDP-N-acetylmuramate + Diphosphate (R11025, EC 2.7.7.99). Catalysed by N-acetyl-alpha-D-muramate 1-phosphate uridylyltransferase: GCE86_17120.

[Further reactions]
* UDP-glucose => UDP-glucuronate. UDP-glucose + H2O + 2 NAD+ <=> UDP-glucuronate + 2 NADH + 2 H+ (R00286, EC 1.1.1.22). Catalysed by UDPglucose 6-dehydrogenase: GCE86_05440, GCE86_30210.
* UDP-glucose <=> UDP-alpha-D-galactose (R00291, EC 5.1.3.2). Catalysed by UDP-glucose 4-epimerase: GCE86_05565, GCE86_22830, galE (GCE86_29270).
* UDP-N-acetyl-alpha-D-glucosamine <=> UDP-N-acetyl-D-mannosamine (R00420, EC 5.1.3.14). Catalysed by UDP-N-acetylglucosamine 2-epimerase (non-hydrolysing): GCE86_03950.
* Chitin => N-Acetyl-D-glucosamine. Chitin + H2O <=> N-Acetyl-D-glucosamine + Chitin (R01206, EC 3.2.1.14). Catalysed by chitinase: GCE86_03330, GCE86_03650, GCE86_08525, GCE86_14185, GCE86_16935.
* N-Acetyl-D-mannosamine 6-phosphate <=> N-Acetyl-D-glucosamine 6-phosphate. N-Acetyl-D-glucosamine 6-phosphate <=> N-Acetyl-D-mannosamine 6-phosphate (R02087, EC 5.1.3.9). Catalysed by N-acylglucosamine-6-phosphate 2-epimerase: GCE86_10345.
* N-Acetyl-D-glucosamine 6-phosphate => D-Glucosamine 6-phosphate. N-Acetyl-D-glucosamine 6-phosphate + H2O <=> D-Glucosamine 6-phosphate + Acetate (R02059, EC 3.5.1.25). Catalysed by N-acetylglucosamine-6-phosphate deacetylase: nagA (GCE86_23550).
* D-Glucosaminide => D-Glucosamine. D-Glucosamine + D-Glucosaminide <=> D-Glucosaminide + H2O (R01966, EC 3.2.1.165). Catalysed by exo-1,4-beta-D-glucosaminidase: GCE86_09470.
* Chitin => Chitobiose. Chitin + H2O <=> Chitobiose + Chitin (R02334, EC 3.2.1.14). Catalysed by chitinase: GCE86_03330, GCE86_03650, GCE86_08525, GCE86_14185, GCE86_16935.
* Chitobiose => N-Acetyl-D-glucosamine. Chitobiose + H2O <=> 2 N-Acetyl-D-glucosamine (R00022, EC 3.2.1.52). Catalysed by beta-N-acetylhexosaminidase: GCE86_00345, GCE86_04600, GCE86_09765, GCE86_18080; hexosaminidase: GCE86_09465, GCE86_18665.
* N-Acetylmuramic acid 6-phosphate <=> N-Acetyl-D-glucosamine 6-phosphate. (R)-Lactate + N-Acetyl-D-glucosamine 6-phosphate <=> N-Acetylmuramic acid 6-phosphate + H2O (R08555, EC 4.2.1.126). Catalysed by N-acetylmuramic acid 6-phosphate etherase: murQ (GCE86_19900).
* alpha-D-Glucose 6-phosphate <=> beta-D-Fructose 6-phosphate (R02740, EC 5.3.1.9). Catalysed by glucose-6-phosphate isomerase: GCE86_13910, GCE86_15970.
* alpha-D-Glucose 6-phosphate <=> D-Fructose 6-phosphate (R13199, EC 5.3.1.9). Catalysed by glucose-6-phosphate isomerase: GCE86_13910, GCE86_15970.
* D-Glucose 1-phosphate <=> ADP-glucose. ATP + D-Glucose 1-phosphate <=> Diphosphate + ADP-glucose (R00948, EC 2.7.7.27). Catalysed by glucose-1-phosphate adenylyltransferase: glgC (GCE86_04045).
* D-Glucose 1-phosphate => dTDP-glucose. dTTP + D-Glucose 1-phosphate <=> Diphosphate + dTDP-glucose (R02328, EC 2.7.7.24). Catalysed by glucose-1-phosphate thymidylyltransferase: rfbA (GCE86_05430).
* Arabinan => L-Arabinose. Arabinan + H2O <=> Arabinan + L-Arabinose (R01762, EC 3.2.1.55). Catalysed by alpha-L-arabinofuranosidase: GCE86_22670; arabinoxylan arabinofuranohydrolase: GCE86_14605.
* D-Fructose => D-Fructose 6-phosphate. ATP + D-Fructose <=> ADP + D-Fructose 6-phosphate (R00760, EC 2.7.1.4). Catalysed by fructokinase: GCE86_15610.

[Modules complete in this genome]
* UDP-Glc biosynthesis, Glc => UDP-Glc (M00549)
* UDP-Gal biosynthesis, Gal => UDP-Gal (M00554)
* UDP-GlcNAc biosynthesis, prokaryotes, Fru-6P => UDP-GlcNAc (M00909)
* UDP-MurNAc biosynthesis, Fru-6P => UDP-MurNAc (M00995)
* GDP-Man biosynthesis, Fru-6P => GDP-Man (M01000)
